Acinetobacter johnsonii IC001

Carbohydrate-active enzymes of this genome, by CAZy family (locus or protein name [GenBank protein]).
Taxonomy ID: 40214
Lineage: cellular organisms; Bacteria; Pseudomonadati; Pseudomonadota; Gammaproteobacteria; Moraxellales; Moraxellaceae; Acinetobacter
Glycoside Hydrolases (GH) in 12 proteins; GlycosylTransferases (GT) in 16 proteins; Carbohydrate Esterases (CE) in 1 proteins; Carbohydrate-Binding Modules (CBM) in 5 proteins

GH3
  CFH90_14875 [AZN65235.1]
GH23
  CFH90_12520 [AZN64810.1]
  CFH90_12535 [AZN64813.1]
  CFH90_08820 [AZN64118.1]
  CFH90_02715 [AZN63012.1]
GH23+CBM50+CBM50+CBM50+CBM50+CBM50+CBM50+CBM50+CBM50
  CFH90_05980 [AZN63597.1]
GH24
  CFH90_14590 [AZN65181.1]
GH25
  CFH90_16465 [AZN65535.1]
GH103
  CFH90_12115 (MltB) [AZN64738.1]
  CFH90_17580 [AZN65726.1]
GHnc
  CFH90_12120 [AZN64739.1]
  CFH90_06520 [AZN63697.1]
GT4
  CFH90_17260 [AZN65671.1]
  CFH90_17240 [AZN65667.1]
  CFH90_03015 [AZN63066.1]
GT19
  CFH90_07495 [AZN63875.1]
GT25
  CFH90_03155 [AZN63092.1]
  CFH90_03160 [AZN63093.1]
GT28
  CFH90_00685 (MurG) [AZN62644.1]
GT30
  CFH90_00800 [AZN62667.1]
GT32
  CFH90_03165 [AZN63094.1]
GT51
  CFH90_05370 (MtgA) [AZN63482.1]
  CFH90_11675 (MrcB) [AZN64657.1]
  CFH90_01780 [AZN62834.1]
GT119
  CFH90_10275 [AZN64390.1]
  CFH90_16235 (FtsW) [AZN65489.1]
GT121
  CFH90_17415 [AZN65701.1]
GTnc
  CFH90_17255 [AZN65670.1]
CE11
  CFH90_00715 [AZN62650.1]
CBM50
  CFH90_13360 [AZN64957.1]
  CFH90_05935 [AZN63588.1]
  CFH90_16700 [AZN65576.1]
  CFH90_16545 [AZN65545.1]